Flavonoid biosynthesis in Ananas comosus

Class: Secondary metabolite biosynthesis. Proteins placed by automatic annotation (unreviewed entries).

Other members. Genes: LOC109719641 (A0A6P5G2D6)
